A KEGG organism pathway
Organism: Thiomicrospira microaerophila (Prokaryotes > Bacteria > other Gammaproteobacteria > Thiomicrospira)
Genes are placed on KEGG's reference pathway by orthology. The organism may not use every step.

Genes:
JX580_01125: 16S ribosomal RNA [K01977]
JX580_01150: 16S ribosomal RNA [K01977]
JX580_01175: 16S ribosomal RNA [K01977]
JX580_01200: 16S ribosomal RNA [K01977]
JX580_03855: 16S ribosomal RNA [K01977]
rrf (JX580_01145): 5S ribosomal RNA [K01985]
rrf (JX580_01170): 5S ribosomal RNA [K01985]
rrf (JX580_01195): 5S ribosomal RNA [K01985]
rrf (JX580_01220): 5S ribosomal RNA [K01985]
rrf (JX580_03875): 5S ribosomal RNA [K01985]
rpsA (JX580_04285): 30S ribosomal protein S1 [K02945]
rpsB (JX580_06700): 30S ribosomal protein S2 [K02967]
rpsC (JX580_10095): 30S ribosomal protein S3 [K02982]
rpsD (JX580_10010): 30S ribosomal protein S4 [K02986]
rpsE (JX580_10040): 30S ribosomal protein S5 [K02988]
rpsF (JX580_04305): 30S ribosomal protein S6 [K02990]
rpsG (JX580_10145): 30S ribosomal protein S7 [K02992]
rpsH (JX580_10055): 30S ribosomal protein S8 [K02994]
rpsI (JX580_01265): 30S ribosomal protein S9 [K02996]
rpsJ (JX580_10130): 30S ribosomal protein S10 [K02946]
rpsK (JX580_10015): 30S ribosomal protein S11 [K02948]
rpsL (JX580_10150): 30S ribosomal protein S12 [K02950]
rpsM (JX580_10020): 30S ribosomal protein S13 [K02952]
rpsN (JX580_10060): 30S ribosomal protein S14 [K02954]
rpsO (JX580_04030): 30S ribosomal protein S15 [K02956]
rpsP (JX580_03375): 30S ribosomal protein S16 [K02959]
rpsQ (JX580_10080): 30S ribosomal protein S17 [K02961]
rpsR (JX580_04310): 30S ribosomal protein S18 [K02963]
rpsS (JX580_10105): 30S ribosomal protein S19 [K02965]
rpsT (JX580_07555): 30S ribosomal protein S20 [K02968]
rpsU (JX580_08175): 30S ribosomal protein S21 [K02970]
rplA (JX580_10175): 50S ribosomal protein L1 [K02863]
rplB (JX580_10110): 50S ribosomal protein L2 [K02886]
rplC (JX580_10125): 50S ribosomal protein L3 [K02906]
rplD (JX580_10120): 50S ribosomal protein L4 [K02926]
rplE (JX580_10065): 50S ribosomal protein L5 [K02931]
rplF (JX580_10050): 50S ribosomal protein L6 [K02933]
rplI (JX580_04320): 50S ribosomal protein L9 [K02939]
rplJ (JX580_10170): 50S ribosomal protein L10 [K02864]
rplK (JX580_10180): 50S ribosomal protein L11 [K02867]
rplL (JX580_10165): 50S ribosomal protein L7/L12 [K02935]
rplM (JX580_01260): 50S ribosomal protein L13 [K02871]
rplN (JX580_10075): 50S ribosomal protein L14 [K02874]
rplO (JX580_10030): 50S ribosomal protein L15 [K02876]
rplP (JX580_10090): 50S ribosomal protein L16 [K02878]
rplQ (JX580_10000): 50S ribosomal protein L17 [K02879]
rplR (JX580_10045): 50S ribosomal protein L18 [K02881]
rplS (JX580_03390): 50S ribosomal protein L19 [K02884]
rplT (JX580_02725): 50S ribosomal protein L20 [K02887]
rplU (JX580_09355): 50S ribosomal protein L21 [K02888]
rplV (JX580_10100): 50S ribosomal protein L22 [K02890]
rplW (JX580_10115): 50S ribosomal protein L23 [K02892]
rplX (JX580_10070): 50S ribosomal protein L24 [K02895]
JX580_02400: 50S ribosomal protein L25/general stress protein Ctc [K02897]
rpmA (JX580_09350): 50S ribosomal protein L27 [K02899]
rpmB (JX580_08635): 50S ribosomal protein L28 [K02902]
rpmC (JX580_10085): 50S ribosomal protein L29 [K02904]
rpmD (JX580_10035): 50S ribosomal protein L30 [K02907]
JX580_00185: type B 50S ribosomal protein L31 [K02909]
rpmF (JX580_02450): 50S ribosomal protein L32 [K02911]
rpmG (JX580_08640): 50S ribosomal protein L33 [K02913]
rpmH (JX580_11895): 50S ribosomal protein L34 [K02914]
rpmI (JX580_02720): 50S ribosomal protein L35 [K02916]
ykgO (JX580_04695): type B 50S ribosomal protein L36 [K02919]

Name of this pathway: Ribosome - Thiomicrospira microaerophila
KEGG pathway tmh03010
Class: Genetic Information Processing > Translation
